L-tryptophan biosynthesis in Flavobacterium urumqiense

Class: Amino-acid biosynthesis. Proteins placed by automatic annotation (unreviewed entries).

Sub-pathway: L-tryptophan from chorismate
Step 2 of 5: anthranilate phosphoribosyltransferase (EC 2.4.2.18). Genes: trpD (SAMN04488130_11117, A0A1H5ZLZ1)
  N-(5-phospho-beta-D-ribosyl)anthranilate + diphosphate = 5-phospho-alpha-D-ribose 1-diphosphate + anthranilate [RHEA:11768]
Step 3 of 5: phosphoribosylanthranilate isomerase (EC 5.3.1.24). Genes: trpF (SAMN04488130_11120, A0A1H5ZQE5)
  N-(5-phospho-beta-D-ribosyl)anthranilate = 1-(2-carboxyphenylamino)-1-deoxy-D-ribulose 5-phosphate [RHEA:21540]
Step 4 of 5: indole-3-glycerol-phosphate synthase (EC 4.1.1.48). Genes: trpC (SAMN04488130_11118, A0A1H5ZQB0)
  1-(2-carboxyphenylamino)-1-deoxy-D-ribulose 5-phosphate + H(+) = (1S,2R)-1-C-(indol-3-yl)glycerol 3-phosphate + CO2 + H2O [RHEA:23476]
Step 5 of 5: tryptophan synthase (EC 4.2.1.20). Genes: trpB (SAMN04488130_11121, A0A1H5ZM46), trpA (SAMN04488130_11124, A0A1H5ZMB9)
  (1S,2R)-1-C-(indol-3-yl)glycerol 3-phosphate + L-serine = D-glyceraldehyde 3-phosphate + L-tryptophan + H2O [RHEA:10532]
